L-proline degradation into L-glutamate in Penicillium flavigenum

Class: Amino-acid degradation. Proteins placed by automatic annotation (unreviewed entries).

Sub-pathway: L-glutamate from L-proline
Step 2 of 2: L-glutamate gamma-semialdehyde dehydrogenase (EC 1.2.1.88). Genes: PENFLA_c012G02053 (A0A1V6TA06), PENFLA_c004G09071 (A0A1V6TS84), PENFLA_c003G06132 (A0A1V6TUY7)
  L-glutamate 5-semialdehyde + NAD(+) + H2O = L-glutamate + NADH + 2 H(+) [RHEA:30235]
